Organism: Chenopodium quinoa
Source: MapMan bin assignment (PLAZA 5.0)

Genes assigned to this bin (4):
AUR62000900 AUR62034591 AUR62044726 LOC110709970

MapMan bin: Phytohormone action > gibberellin > perception and signal transduction > receptor protein (GID1)
Identifier: 11.6.2.1
Parent bin: Phytohormone action > gibberellin > perception and signal transduction
